Gut microbiome atlas model msp_0841: Glycine, serine and threonine metabolism
Organism: unclassified Oscillibacter (metagenomic species pangenome msp_0841)
18 reactions.
The model file names no subsystems; reactions are grouped by the subsystem or pathway that their identifiers have in BiGG, VMH, KEGG or MetaCyc, so a group may be only a fragment of its pathway.

1. L-serine ammonia-lyase (rxn00165), EC 4.2.1.13, 4.3.1.15, 4.3.1.17, 4.3.1.19
   L-Serine → NH3 + Pyruvate  (cytosol)

2. D-serine ammonia-lyase (rxn00166), EC 4.3.1.18
   D-Serine → NH3 + Pyruvate  (cytosol)

3. Succinyl-CoA:glycine C-succinyl-transferase(decarboxylating) (rxn00274), EC 2.3.1.29, 2.3.1.37
   CoA + L-2-Amino-acetoacetate → Acetyl-CoA + Glycine  (cytosol)

4. Glycine:2-oxoglutarate aminotransferase (rxn00275), EC 2.6.1.4
   2-Oxoglutarate + Glycine ⇌ L-Glutamate + Glyoxalate  (cytosol)

5. 3-Phosphoserine:2-oxoglutarate aminotransferase (rxn02914), EC 2.6.1.52
   2-Oxoglutarate + phosphoserine ⇌ L-Glutamate + 3-Phosphonooxypyruvate  (cytosol)

6. 3-Phospho-D-glycerate:NAD+ 2-oxidoreductase (rxn01101), EC 1.1.1.95
   NADH + H+ + 3-Phosphonooxypyruvate → NAD + 3-Phosphoglycerate  (cytosol)

7. L-Threonine acetaldehyde-lyase (rxn00541), EC 4.1.2.5
   Glycine + Acetaldehyde → L-Threonine  (cytosol)

8. ATP:L-aspartate 4-phosphotransferase (rxn00337), EC 2.7.2.4
   ATP + L-Aspartate + H+ ⇌ ADP + 4-Phospho-L-aspartate  (cytosol)

9. L-Aspartate-4-semialdehyde:NADP+ oxidoreductase (phosphorylating) (rxn01643), EC 1.2.1.11
   NADP + Phosphate + L-Aspartate4-semialdehyde ⇌ NADPH + 4-Phospho-L-aspartate  (cytosol)

10. Sarcosine:oxygen oxidoreductase (demethylating) (rxn00433), EC 1.5.3.1
   H2O + O2 + Sarcosine → H2O2 + Glycine + Formaldehyde  (cytosol)

11. L-Cystathionine Lysteine-lyase (deaminating) (rxn00742), EC 4.4.1.1
   H2O + Cystathionine ⇌ NH3 + L-Cysteine + 2-Oxobutyrate  (cytosol)

12. D-Glycerate:NADP+ 2-oxidoreductase (rxn01011), EC 1.1.1.26, 1.1.1.29, 1.1.1.81
   NADH + H+ + Hydroxypyruvate → NAD + Glycerate  (cytosol)

13. D-Glycerate:NADP+ 2-oxidoreductase (rxn01013), EC 1.1.1.79, 1.1.1.81
   NADPH + H+ + Hydroxypyruvate → NADP + Glycerate  (cytosol)

14. L-Threonine:NAD+ oxidoreductase (rxn01068), EC 1.1.1.103
   NADH + H+ + L-2-Amino-acetoacetate → NAD + L-Threonine  (cytosol)

15. O-Phospho-L-homoserine phospho-lyase (adding water) (rxn01069), EC 4.2.3.1, 4.2.99.2
   H2O + O-Phospho-L-homoserine → Phosphate + H+ + L-Threonine  (cytosol)

16. L-Serine hydro-lyase (adding indoleglycerol-phosphate) (rxn01964), EC 4.2.1.20
   L-Serine + Indoleglycerol phosphate → H2O + L-Tryptophan + Glyceraldehyde3-phosphate  (cytosol)

17. L-Allothreonine acetaldehyde-lyase (rxn04142), EC 4.1.2.5
   L-Allothreonine → Glycine + Acetaldehyde  (cytosol)

18. CDPdiacylglycerol:L-serine 3-O-phosphatidyltransferase (rxn06044), EC 2.7.8.8
   L-Serine + CDP-diacylglycerol → CMP + H+ + ps_BS  (cytosol)